Cell wall organisation > pectin > xylogalacturonan
Chenopodium quinoa, MapMan bin assignment (PLAZA 5.0)

Identifier: 21.3.4
Parent bin: Cell wall organisation > pectin
Child terms with annotated genes: Cell wall organisation > pectin > xylogalacturonan > biosynthesis (12)

Cell wall organisation > pectin > xylogalacturonan > biosynthesis (12):
AUR62011185, AUR62011186, AUR62012418, AUR62012419, AUR62013298, AUR62013299, AUR62031542, AUR62031543, AUR62040167, AUR62040168, LOC110709283, LOC110730908
